Pantothenate and CoA biosynthesis - Aulosira laxa
KEGG pathway alax00770
Organism: Aulosira laxa (Prokaryotes > Bacteria > Cyanobacteriota > Aulosira)
Derived from the reference map by orthology, which does not show that the pathway is active here.
Class: Metabolism > Metabolism of cofactors and vitamins

[Pantothenate biosynthesis, valine/L-aspartate => pantothenate (module M00119, partly present)]
1. L-Valine <=> 3-Methyl-2-oxobutanoic acid. Reaction R01214. No gene is listed for this step.
2. 3-Methyl-2-oxobutanoic acid => 2-Dehydropantoate. 5,10-Methylenetetrahydrofolate + 3-Methyl-2-oxobutanoic acid + H2O <=> Tetrahydrofolate + 2-Dehydropantoate (R01226, EC 2.1.2.11). Catalysed by 3-methyl-2-oxobutanoate hydroxymethyltransferase: NIES50_15860.
3. 2-Dehydropantoate <=> (R)-Pantoate. (R)-Pantoate + NADP+ <=> 2-Dehydropantoate + NADPH + H+ (R02472, EC 1.1.1.169). Catalysed by 2-dehydropantoate 2-reductase: NIES50_57850.
4. New starting compound: L-Aspartate => beta-Alanine. L-Aspartate <=> beta-Alanine + CO2 (R00489, EC 4.1.1.11). Catalysed by aspartate 1-decarboxylase: NIES50_01080.
5. (R)-Pantoate + beta-Alanine => Pantothenate. ATP + (R)-Pantoate + beta-Alanine <=> AMP + Diphosphate + Pantothenate (R02473, EC 6.3.2.1). Catalysed by pantoate ligase / CMP/dCMP kinase: NIES50_51270.

[Further reactions]
* D-4'-Phosphopantothenate => (R)-4'-Phosphopantothenoyl-L-cysteine. CTP + D-4'-Phosphopantothenate + L-Cysteine <=> CMP + Diphosphate + (R)-4'-Phosphopantothenoyl-L-cysteine (R04231, EC 6.3.2.5). Catalysed by phosphopantothenoylcysteine decarboxylase / phosphopantothenate---cysteine ligase: NIES50_57420.
* (R)-4'-Phosphopantothenoyl-L-cysteine => Pantetheine 4'-phosphate. (R)-4'-Phosphopantothenoyl-L-cysteine <=> Pantetheine 4'-phosphate + CO2 (R03269, EC 4.1.1.36). Catalysed by phosphopantothenoylcysteine decarboxylase / phosphopantothenate---cysteine ligase: NIES50_57420.
* Pantothenate => D-4'-Phosphopantothenate. ATP + Pantothenate <=> ADP + D-4'-Phosphopantothenate (R03018, EC 2.7.1.33). Catalysed by type III pantothenate kinase: NIES50_29620.
* Dephospho-CoA => CoA. ATP + Dephospho-CoA <=> ADP + CoA (R00130, EC 2.7.1.24). Catalysed by dephospho-CoA kinase: NIES50_25330.
* 3-Aminopropanal => beta-Alanine. 3-Aminopropanal + NAD+ + H2O <=> beta-Alanine + NADH + H+ (R00904, EC 1.2.1.3). Catalysed by aldehyde dehydrogenase (NAD+): NIES50_19680, NIES50_44550.
* CoA + Apo-[acyl-carrier protein] => Acyl-carrier protein + Adenosine 3',5'-bisphosphate. CoA + Apo-[acyl-carrier protein] <=> Adenosine 3',5'-bisphosphate + Acyl-carrier protein (R01625, EC 2.7.8.-). Catalysed by 4'-phosphopantetheinyl transferase: NIES50_51720.
* Pyruvate => (S)-2-Acetolactate. (S)-2-Acetolactate + CO2 <=> 2 Pyruvate (R00226, EC 2.2.1.6). Catalysed by acetolactate synthase I/II/III large subunit: NIES50_11580, NIES50_20630; acetolactate synthase I/III small subunit: ilvH (NIES50_29190).
* (S)-2-Acetolactate => (R)-2,3-Dihydroxy-3-methylbutanoate. (R)-2,3-Dihydroxy-3-methylbutanoate + NADP+ <=> (S)-2-Acetolactate + NADPH + H+ (R04439, EC 1.1.1.86). Catalysed by ketol-acid reductoisomerase: NIES50_52550.
* (R)-2,3-Dihydroxy-3-methylbutanoate => 3-Methyl-2-oxobutanoic acid. (R)-2,3-Dihydroxy-3-methylbutanoate <=> 3-Methyl-2-oxobutanoic acid + H2O (R04441, EC 4.2.1.9). Catalysed by dihydroxy-acid dehydratase: NIES50_24380, NIES50_43130.
* Pantetheine => Pantetheine 4'-phosphate. ATP + Pantetheine <=> ADP + Pantetheine 4'-phosphate (R02971, EC 2.7.1.33). Catalysed by type III pantothenate kinase: NIES50_29620.
* N-((R)-Pantothenoyl)-L-cysteine => (R)-4'-Phosphopantothenoyl-L-cysteine. ATP + N-((R)-Pantothenoyl)-L-cysteine <=> ADP + (R)-4'-Phosphopantothenoyl-L-cysteine (R04391, EC 2.7.1.33). Catalysed by type III pantothenate kinase: NIES50_29620.

[Compounds on the reference map, across all species]
CoA; Pyruvate; L-Aspartate; Adenosine 3',5'-bisphosphate; L-Cysteine; beta-Alanine; Uracil; 3-Methyl-2-oxobutanoic acid; L-Valine; Acyl-carrier protein; 5,6-Dihydrouracil; (R)-Pantoate; Spermine; Pantetheine; Pantothenate; Dephospho-CoA; 2-Dehydropantoate; (R)-4-Dehydropantoate; (R)-3,3-Dimethylmalate; Pantetheine 4'-phosphate; 3-Ureidopropionate; D-4'-Phosphopantothenate; Apo-[acyl-carrier protein]; N-((R)-Pantothenoyl)-L-cysteine; (R)-2,3-Dihydroxy-3-methylbutanoate; (R)-4'-Phosphopantothenoyl-L-cysteine; 3-Aminopropanal; Pantothenol; (S)-2-Acetolactate; (R)-4-Phosphopantoate

[Related pathways]
* Glycolysis / Gluconeogenesis; Pyrimidine metabolism; Alanine, aspartate and glutamate metabolism; Cysteine and methionine metabolism; Arginine and proline metabolism; beta-Alanine metabolism; Propanoate metabolism
